CTP biosynthesis via salvage pathway in Flavobacterium indicum GPTSA100-9 = DSM 17447

Class: Pyrimidine metabolism. Proteins placed by automatic annotation (unreviewed entries).

Sub-pathway: CTP from cytidine
Step 1 of 3: uridine/cytidine kinase (EC 2.7.1.48). Genes: udk (KQS_09800, H8XUW2)
  uridine + ATP = UMP + ADP + H(+) [RHEA:16825]
  cytidine + ATP = CMP + ADP + H(+) [RHEA:24674]
